Pathway: Aminoacyl-tRNA biosynthesis - Mixta hanseatica
KEGG pathway mhan00970
Organism: Mixta hanseatica (Prokaryotes > Bacteria > Enterobacteria > Mixta)
Projected from a reference pathway through KEGG orthologs, so not all of it need apply to this organism.
Only part of this genome's gene assignments is listed here.
Class: Genetic Information Processing > Translation

Reactions
- L-Tyrosine => L-Tyrosyl-tRNA(Tyr). ATP + L-Tyrosine + tRNA(Tyr) <=> AMP + Diphosphate + L-Tyrosyl-tRNA(Tyr) (R02918, EC 6.1.1.1). Catalysed by tyrosyl-tRNA synthetase: tyrS (K6958_10095).
- L-Alanine => L-Alanyl-tRNA. ATP + L-Alanine + tRNA(Ala) <=> AMP + Diphosphate + L-Alanyl-tRNA (R03038, EC 6.1.1.7). Catalysed by alanyl-tRNA synthetase: alaS (K6958_16220).
- L-Arginine => L-Arginyl-tRNA(Arg). ATP + L-Arginine + tRNA(Arg) <=> AMP + Diphosphate + L-Arginyl-tRNA(Arg) (R03646, EC 6.1.1.19). Catalysed by arginyl-tRNA synthetase: argS (K6958_12125).
- L-Asparagine => L-Asparaginyl-tRNA(Asn). ATP + L-Asparagine + tRNA(Asn) <=> AMP + Diphosphate + L-Asparaginyl-tRNA(Asn) (R03648, EC 6.1.1.22). Catalysed by asparaginyl-tRNA synthetase: asnS (K6958_07915).
- L-Cysteine => L-Cysteinyl-tRNA(Cys). ATP + L-Cysteine + tRNA(Cys) <=> AMP + Diphosphate + L-Cysteinyl-tRNA(Cys) (R03650, EC 6.1.1.16). Catalysed by cysteinyl-tRNA synthetase: cysS (K6958_06210).
- L-Glutamine => Glutaminyl-tRNA. ATP + L-Glutamine + tRNA(Gln) <=> AMP + Diphosphate + Glutaminyl-tRNA (R03652, EC 6.1.1.18). Catalysed by glutaminyl-tRNA synthetase: glnS (K6958_06730).
- Glycine => Glycyl-tRNA(Gly). ATP + Glycine + tRNA(Gly) <=> AMP + Diphosphate + Glycyl-tRNA(Gly) (R03654, EC 6.1.1.14). Catalysed by glycyl-tRNA synthetase alpha chain: glyQ (K6958_00525); glycyl-tRNA synthetase beta chain: glyS (K6958_00530).
- L-Histidine => L-Histidyl-tRNA(His). ATP + L-Histidine + tRNA(His) <=> AMP + Diphosphate + L-Histidyl-tRNA(His) (R03655, EC 6.1.1.21). Catalysed by histidyl-tRNA synthetase: hisS (K6958_15100).
- L-Isoleucine => L-Isoleucyl-tRNA(Ile). ATP + L-Isoleucine + tRNA(Ile) <=> AMP + Diphosphate + L-Isoleucyl-tRNA(Ile) (R03656, EC 6.1.1.5). Catalysed by isoleucyl-tRNA synthetase: ileS (K6958_03725).
- L-Leucine => L-Leucyl-tRNA. ATP + L-Leucine + tRNA(Leu) <=> AMP + Diphosphate + L-Leucyl-tRNA (R03657, EC 6.1.1.4). Catalysed by leucyl-tRNA synthetase: leuS (K6958_06610).
- L-Lysine => L-Lysyl-tRNA. ATP + L-Lysine + tRNA(Lys) <=> AMP + Diphosphate + L-Lysyl-tRNA (R03658, EC 6.1.1.6). Catalysed by lysyl-tRNA synthetase, class II: lysS (K6958_16745).
- L-Methionine => L-Methionyl-tRNA. ATP + L-Methionine + tRNA(Met) <=> AMP + Diphosphate + L-Methionyl-tRNA (R03659, EC 6.1.1.10). Catalysed by methionyl-tRNA synthetase: metG (K6958_13400).
- L-Methionyl-tRNA + 10-Formyltetrahydrofolate <=> Tetrahydrofolate + N-Formylmethionyl-tRNA (R03940, EC 2.1.2.9). Catalysed by methionyl-tRNA formyltransferase: fmt (K6958_02145).
- L-Phenylalanine => L-Phenylalanyl-tRNA(Phe). ATP + L-Phenylalanine + tRNA(Phe) <=> AMP + Diphosphate + L-Phenylalanyl-tRNA(Phe) (R03660, EC 6.1.1.20). Catalysed by phenylalanyl-tRNA synthetase alpha chain: pheS (K6958_09835); phenylalanyl-tRNA synthetase beta chain: pheT (K6958_09840).
- L-Proline => L-Prolyl-tRNA(Pro). ATP + L-Proline + tRNA(Pro) <=> AMP + Diphosphate + L-Prolyl-tRNA(Pro) (R03661, EC 6.1.1.15). Catalysed by prolyl-tRNA synthetase: proS (K6958_04550).
- L-Serine => L-Seryl-tRNA(Ser). ATP + L-Serine + tRNA(Ser) <=> AMP + Diphosphate + L-Seryl-tRNA(Ser) (R03662, EC 6.1.1.11). Catalysed by seryl-tRNA synthetase: serS (K6958_07775).
- L-Threonine => L-Threonyl-tRNA(Thr). ATP + L-Threonine + tRNA(Thr) <=> AMP + Diphosphate + L-Threonyl-tRNA(Thr) (R03663, EC 6.1.1.3). Catalysed by threonyl-tRNA synthetase: thrS (K6958_09810).
- L-Tryptophan => L-Tryptophanyl-tRNA(Trp). ATP + L-Tryptophan + tRNA(Trp) <=> AMP + Diphosphate + L-Tryptophanyl-tRNA(Trp) (R03664, EC 6.1.1.2). Catalysed by tryptophanyl-tRNA synthetase: trpS (K6958_01750).
- L-Valine => L-Valyl-tRNA(Val). ATP + L-Valine + tRNA(Val) <=> AMP + Diphosphate + L-Valyl-tRNA(Val) (R03665, EC 6.1.1.9). Catalysed by valyl-tRNA synthetase: K6958_02810.
- L-Aspartate => L-Aspartyl-tRNA(Asp). tRNA(Asp) + L-Aspartate + ATP <=> L-Aspartyl-tRNA(Asp) + Diphosphate + AMP (R05577, EC 6.1.1.12). Catalysed by aspartyl-tRNA synthetase: aspS (K6958_12030).
- L-Glutamate => L-Glutamyl-tRNA(Glu). tRNA(Glu) + L-Glutamate + ATP <=> L-Glutamyl-tRNA(Glu) + Diphosphate + AMP (R05578, EC 6.1.1.17). Catalysed by glutamyl-tRNA synthetase: gltX (K6958_14455).
- L-Serine => L-Seryl-tRNA(Sec). ATP + L-Serine + tRNA(Sec) <=> AMP + Diphosphate + L-Seryl-tRNA(Sec) (R08218, EC 6.1.1.11). Catalysed by seryl-tRNA synthetase: serS.
- L-Seryl-tRNA(Sec) => L-Selenocysteinyl-tRNA(Sec). L-Seryl-tRNA(Sec) + Selenophosphoric acid <=> L-Selenocysteinyl-tRNA(Sec) + Orthophosphate (R08219, EC 2.9.1.1). Catalysed by L-seryl-tRNA(Ser) seleniumtransferase: K6958_17760.

Other genes on the map
- K6958_12645: tRNA-Asn [K14220]
- K6958_12690: tRNA-Asn [K14220]
